MapMan bin: Coenzyme metabolism > coenzyme A biosynthesis > phosphopantothenoylcysteine synthetase
Species: Solanum tuberosum
Database: MapMan bin assignment (PLAZA 5.0)
Identifier: 7.4.3
Parent bin: Coenzyme metabolism > coenzyme A biosynthesis

Genes assigned to this bin (2):
- PGSC0003DMG400027542
- LOC102590816 (phosphopantothenate--cysteine ligase 2-like)
